Penicillium chrysogenum (RamanLab/Metabolic-Modelling-of-the-ISS-Microbiome): Cell Envelope Biosynthesis
Organism: Penicillium chrysogenum
11 reactions and 5 genes.
The model file names no subsystems; reactions are grouped by the subsystem or pathway that their identifiers have in BiGG, VMH, KEGG or MetaCyc, so a group may be only a fragment of its pathway.

1. long-chain-fatty-acid-CoA ligase (rxn08455_c0), EC 6.2.1.3
   ATP + octadecenoate + CoA -> AMP + Octadecenoyl-CoA + PPi  (cytosol)
   Genes: EN45_007930 and EN45_072320 and EN45_085160

2. long-chain-fatty-acid-CoA ligase (rxn08448_c0), EC 6.2.1.3
   ATP + Decanoate + CoA -> AMP + Decanoyl-CoA + PPi  (cytosol)
   Genes: EN45_007930 and EN45_072320 and EN45_085160

3. long-chain-fatty-acid-CoA ligase (rxn08454_c0), EC 6.2.1.3
   ATP + ocdca + CoA -> AMP + strcoa + PPi  (cytosol)
   Genes: EN45_007930 and EN45_072320 and EN45_085160

4. long-chain-fatty-acid--CoA ligase 2 (rxn08449_x0), EC 6.2.1.3
   ATP + ddca + CoA -> AMP + Lauroyl-CoA + PPi  (compartment x0)
   Genes: EN45_052080 and EN45_010910

5. long-chain-fatty-acid--CoA ligase 2 (rxn08454_x0), EC 6.2.1.3
   ATP + ocdca + CoA -> AMP + strcoa + PPi  (compartment x0)
   Genes: EN45_052080 and EN45_010910

6. long-chain-fatty-acid-CoA ligase (rxn08449_c0), EC 6.2.1.3
   ATP + ddca + CoA -> AMP + Lauroyl-CoA + PPi  (cytosol)
   Genes: EN45_007930 and EN45_072320 and EN45_085160

7. long-chain-fatty-acid-CoA ligase (rxn08457_c0), EC 6.2.1.3
   ATP + octanoate + CoA -> AMP + Octanoyl-CoA + PPi  (cytosol)
   Genes: EN45_007930 and EN45_072320 and EN45_085160

8. long-chain-fatty-acid-CoA ligase (rxn08453_c0), EC 6.2.1.3
   ATP + hexadecenoate + CoA -> AMP + Hexadecenoyl-CoA + PPi  (cytosol)
   Genes: EN45_007930 and EN45_072320 and EN45_085160

9. long-chain-fatty-acid--CoA ligase 2 (rxn08448_x0), EC 6.2.1.3
   ATP + Decanoate + CoA -> AMP + Decanoyl-CoA + PPi  (compartment x0)
   Genes: EN45_052080 and EN45_010910

10. long-chain-fatty-acid-CoA ligase (rxn08456_c0), EC 6.2.1.3
   ATP + Hexanoate + CoA -> AMP + Hexanoyl-CoA + PPi  (cytosol)
   Genes: EN45_007930 and EN45_072320 and EN45_085160

11. long-chain-fatty-acid--CoA ligase 2 (rxn08457_x0), EC 6.2.1.3
   ATP + octanoate + CoA -> AMP + Octanoyl-CoA + PPi  (compartment x0)
   Genes: EN45_052080 and EN45_010910

Genes: EN45_007930, EN45_072320, EN45_085160, EN45_052080, EN45_010910